glycine betaine biosynthesis III (plants)

Organism: Sorghum bicolor
Source: SorghumCyc 1.0.1 (computationally predicted pathway/genome database)

Reactions in order:
1. choline + O2 + 2 reduced ferredoxin + 2 H+ => betaine aldehyde hydrate + H2O + 2 oxidized ferredoxin (EC 1.14.15.7; RXN1F-357)
   enzyme: choline monooxygenase, chloroplast precursor, putative, expressed, encoded by Sb10g028700.1 (SB10G028700.1)
2. betaine aldehyde hydrate => betaine aldehyde + H2O (RXN-6268; spontaneous)
3. betaine aldehyde + NAD+ + H2O => glycine betaine + NADH (EC 1.2.1.8; BADH-RXN)
   enzyme: succinate semialdehyde dehydrogenase, mitochondrial precursor, putative, expressed, encoded by Sb03g026550.1 (SB03G026550.1), Sb03g026550.2 (SB03G026550.2), Sb03g026570.1 (SB03G026570.1), Sb10g009790.1 (SB10G009790.1), Sb10g009790.2 (SB10G009790.2), Sb10g023000.1 (SB10G023000.1), Sb07g020650.1 (SB07G020650.1), Sb06g019200.1 (SB06G019200.1), Sb06g019210.1 (SB06G019210.1), Sb04g004920.1 (SB04G004920.1), Sb04g004920.2 (SB04G004920.2), Sb04g004920.3 (SB04G004920.3), Sb04g004920.4 (SB04G004920.4), Sb04g029040.1 (SB04G029040.1), Sb04g029040.2 (SB04G029040.2)

Genes (16): Sb10g028700.1, Sb03g026550.1, Sb03g026550.2, Sb03g026570.1, Sb10g009790.1, Sb10g009790.2, Sb10g023000.1, Sb07g020650.1, Sb06g019200.1, Sb06g019210.1, Sb04g004920.1, Sb04g004920.2, Sb04g004920.3, Sb04g004920.4, Sb04g029040.1, Sb04g029040.2

Identifier: PWY1F-353
Synonyms: glycine betaine biosynthesis
Pathway class: Betaine Biosynthesis
Linked pathways: choline -> choline biosynthesis I
Expected taxonomic range: Viridiplantae
Evidence: computational
